MapMan bin: Solute transport > carrier-mediated transport > plastidial nitrite transporter (NITR2)
Species: Zostera marina
Database: MapMan bin assignment (PLAZA 5.0)
Identifier: 24.2.23
Parent bin: Solute transport > carrier-mediated transport

Genes assigned to this bin (1):
- Zosma06g23560
